MapMan bin: Protein biosynthesis > organelle machinery > plastidial ribosome > small ribosomal subunit proteome > component psRPS11
Species: Selaginella moellendorffii
Database: MapMan bin assignment (PLAZA 5.0)
Identifier: 17.7.2.2.11
Parent bin: Protein biosynthesis > organelle machinery > plastidial ribosome > small ribosomal subunit proteome

Genes assigned to this bin (1):
- SMO086G0047
